Organism: Elaeis guineensis
Source: MapMan bin assignment (PLAZA 5.0)

Genes assigned to this bin (1):
- p5.00_sc00359_p0003

MapMan bin: External stimuli response > light > UV-A/blue light > phototropin-mediated photoperception > phototropin signalling factor (PKS)
Identifier: 26.1.2.2.3
Parent bin: External stimuli response > light > UV-A/blue light > phototropin-mediated photoperception
